UMP biosynthesis via salvage pathway in Streptococcus pasteurianus ATCC 43144

Class: Pyrimidine metabolism. Proteins placed by automatic annotation (unreviewed entries).

Sub-pathway: UMP from uracil
Step 1 of 1: uracil phosphoribosyltransferase (EC 2.4.2.9). Genes: upp (SGPB_1574, F5X2U0)
  UMP + diphosphate = 5-phospho-alpha-D-ribose 1-diphosphate + uracil [RHEA:13017]

Sub-pathway: UMP from uridine
Step 1 of 1: uridine/cytidine kinase (EC 2.7.1.48). Genes: udk (SGPB_0628, F5X5N4)
  uridine + ATP = UMP + ADP + H(+) [RHEA:16825]
  cytidine + ATP = CMP + ADP + H(+) [RHEA:24674]
